A KEGG organism pathway
Organism: Mycobacterium marinum M (Prokaryotes > Bacteria > Actinomycetota > Mycobacterium)
Projected from a reference pathway through KEGG orthologs, so not all of it need apply to this organism.

Reaction sequence 1:
1. Triacylglycerol => 1,2-Diacyl-sn-glycerol. Triacylglycerol + H2O <=> 1,2-Diacyl-sn-glycerol + Fatty acid (R02250, EC 3.1.1.3). Catalysed by triacylglycerol lipase: MMAR_1547.
2. 1,2-Diacyl-sn-glycerol => 1-Acylglycerol. 1,2-Diacyl-sn-glycerol + H2O <=> 1-Acylglycerol + Fatty acid (R02687, EC 3.1.1.3). Catalysed by triacylglycerol lipase: MMAR_1547.
3. 1-Acylglycerol => Glycerol. 1-Acylglycerol + H2O <=> Glycerol + Fatty acid (R01351, EC 3.1.1.23). Catalysed by acylglycerol lipase: MMAR_0427.

Further reactions:
* sn-Glycerol 3-phosphate => 1-Acyl-sn-glycerol 3-phosphate. sn-Glycerol 3-phosphate + Acyl-CoA <=> 1-Acyl-sn-glycerol 3-phosphate + CoA (R00851, EC 2.3.1.15). Catalysed by glycerol-3-phosphate O-acyltransferase: plsB1 (MMAR_2371), plsB2 (MMAR_3833).
* 1-Acyl-sn-glycerol 3-phosphate => Phosphatidate. Phosphatidate + CoA <=> 1-Acyl-sn-glycerol 3-phosphate + Acyl-CoA (R02241, EC 2.3.1.51). Catalysed by 1-acyl-sn-glycerol-3-phosphate acyltransferase: MMAR_3226.
* 1,2-Diacyl-sn-glycerol => Triacylglycerol. Triacylglycerol + CoA <=> 1,2-Diacyl-sn-glycerol + Acyl-CoA (R02251, EC 2.3.1.20). Catalysed by wax synthase / diacylglycerol O-acyltransferase: MMAR_0464, MMAR_0529, MMAR_1157, MMAR_1311, MMAR_1519, MMAR_1605, MMAR_1809, MMAR_2073, MMAR_2231, MMAR_2598, MMAR_2599, MMAR_2634, MMAR_2649, MMAR_3298, MMAR_3329, MMAR_3330, MMAR_3403, MMAR_3406, MMAR_3431, MMAR_3835, MMAR_4955, MMAR_5271, MMAR_5278; diacylglycerol O-acyltransferase / trehalose O-mycolyltransferase / mycolyltransferase Ag85: fbpC (MMAR_0328), fbpB (MMAR_2777), fbpC_2 (MMAR_4556), fbpA (MMAR_5368).
* sn-Glycerol 3-phosphate => Glycerol. sn-Glycerol 3-phosphate + H2O <=> Glycerol + Orthophosphate (R00841, EC 3.1.3.21). Catalysed by glycerol-1-phosphatase: MMAR_2497.
* Glycerol => sn-Glycerol 3-phosphate. ATP + Glycerol <=> ADP + sn-Glycerol 3-phosphate (R00847, EC 2.7.1.30). Catalysed by glycerol kinase: glpK (MMAR_5208).
* 1,2-Diacyl-sn-glycerol => Phosphatidate. ATP + 1,2-Diacyl-sn-glycerol <=> ADP + Phosphatidate (R02240, EC 2.7.1.107). Catalysed by diacylglycerol kinase (ATP): MMAR_3345.
* D-Glyceraldehyde <=> D-Glycerate. D-Glyceraldehyde + NAD+ + H2O <=> D-Glycerate + NADH + H+ (R01752, EC 1.2.1.3). Catalysed by aldehyde dehydrogenase (NAD+): MMAR_0359, MMAR_0472, MMAR_2875, MMAR_3965, aldA_1 (MMAR_4246), aldA_2 (MMAR_4322), MMAR_4714, aldA (MMAR_4928).
* D-Glycerate => 2-Phospho-D-glycerate. D-Glycerate + ATP <=> 2-Phospho-D-glycerate + ADP (R08572, EC 2.7.1.165). Catalysed by glycerate 2-kinase: MMAR_3249.
* Glycerol <=> D-Glyceraldehyde. Glycerol + NADP+ <=> D-Glyceraldehyde + NADPH + H+ (R01041, EC 1.1.1.2). Catalysed by alcohol dehydrogenase (NADP+): adh (MMAR_1649).

Compounds on the reference map, across all species:
UDP-glucose; Acyl-CoA; sn-Glycerol 3-phosphate; D-Glucose 1-phosphate; Glycerone phosphate; Glycerol; Fatty acid; Acyl-[acyl-carrier protein]; Glycerone; 3-Phospho-D-glycerate; D-Glycerate; Phosphatidate; Triacylglycerol; D-Glyceraldehyde; 2-Phospho-D-glycerate; 1,2-Diacyl-sn-glycerol; 1-Acyl-sn-glycerol 3-phosphate; 3-Hydroxypropanal; 1-Acylglycerol; Acyl phosphate; Propane-1,3-diol; 1,2-Diacyl-3-beta-D-galactosyl-sn-glycerol; 3-D-Glucosyl-1,2-diacylglycerol; 2-Acyl-3-O-(beta-D-galactosyl)-sn-glycerol; 1,2-Diacyl-3-[3-(alpha-D-N-acetylneuraminyl)-beta-D-galactosyl]-sn-glycerol; 3-beta-D-Galactosyl-sn-glycerol; Digalactosyl-diacylglycerol; Acyl1-monogalactosyl-diacylglycerol; Diglucosyldiacylglycerol; Glycerophosphoglycoglycerolipid; Lipoteichoic acid; 1,2-Diacyl-3-alpha-D-glucosyl-sn-glycerol; alpha-Kojibiosyldiacylglycerol; UDP-6-sulfoquinovose; Sulfoquinovosyldiacylglycerol; Glycerophosphoglycoglycerolipid; Lipoteichoic acid; 1,2-Diacyl-3-O-[beta-D-galactosyl-(1->6)-beta-D-galactosyl]-sn-glycerol

Name of this pathway: Glycerolipid metabolism - Mycobacterium marinum M
KEGG pathway mmi00561
Class: Metabolism > Lipid metabolism

Modules complete in this genome:
* Acylglycerol degradation (M00098)

Related pathways:
* Glycolysis / Gluconeogenesis; Fatty acid degradation; Glycerophospholipid metabolism
